A KEGG organism pathway
Organism: Kocuria sp. KD4 (Prokaryotes > Bacteria > Actinomycetota > Kocuria)
Derived from the reference map by orthology, which does not show that the pathway is active here.

Reaction sequence 1 (genes listed for only part of it)
1) Pimeloyl-[acyl-carrier protein] => 8-Amino-7-oxononanoate. Reaction R10124. No gene is listed for this step.
2) New starting compound: Pimeloyl-CoA => 8-Amino-7-oxononanoate. Reaction R03210. No gene is listed for this step.
3) 8-Amino-7-oxononanoate => 7,8-Diaminononanoate. S-Adenosyl-L-methionine + 8-Amino-7-oxononanoate <=> S-Adenosyl-4-methylthio-2-oxobutanoate + 7,8-Diaminononanoate (R03231, EC 2.6.1.62). Catalysed by adenosylmethionine---8-amino-7-oxononanoate aminotransferase: bioA (HBK84_01345).
4) 7,8-Diaminononanoate => Dethiobiotin. ATP + 7,8-Diaminononanoate + CO2 <=> ADP + Orthophosphate + Dethiobiotin (R03182, EC 6.3.3.3). Catalysed by dethiobiotin synthetase: bioD (HBK84_01355).
5) Dethiobiotin => Biotin. Dethiobiotin + Sulfur donor + 2 S-Adenosyl-L-methionine + 2 e- + 2 H+ <=> Biotin + 2 L-Methionine + 2 5'-Deoxyadenosine (R01078, EC 2.8.1.6). Catalysed by biotin synthase: bioB (HBK84_01340).

Further reactions
* Malonyl-[acp] methyl ester => 3-Ketoglutaryl-[acp] methyl ester. Malonyl-[acp] methyl ester + Malonyl-[acyl-carrier protein] <=> 3-Ketoglutaryl-[acp] methyl ester + CO2 + Acyl-carrier protein (R10115, EC 2.3.1.179). Catalysed by 3-oxoacyl-[acyl-carrier-protein] synthase II: HBK84_05575.
* 3-Ketoglutaryl-[acp] methyl ester => 3-Hydroxyglutaryl-[acp] methyl ester. 3-Ketoglutaryl-[acp] methyl ester + NADPH + H+ <=> 3-Hydroxyglutaryl-[acp] methyl ester + NADP+ (R10116, EC 1.1.1.100). Catalysed by 3-oxoacyl-[acyl-carrier protein] reductase: HBK84_00920, fabG (HBK84_06525), HBK84_08910, HBK84_11390, HBK84_11615.
* Glutaryl-[acp] methyl ester => 3-Ketopimeloyl-[acp] methyl ester. Glutaryl-[acp] methyl ester + Malonyl-[acyl-carrier protein] <=> 3-Ketopimeloyl-[acp] methyl ester + CO2 + Acyl-carrier protein (R10119, EC 2.3.1.179). Catalysed by 3-oxoacyl-[acyl-carrier-protein] synthase II: HBK84_05575.
* 3-Ketopimeloyl-[acp] methyl ester => 3-Hydroxypimeloyl-[acp] methyl ester. 3-Ketopimeloyl-[acp] methyl ester + NADPH + H+ <=> 3-Hydroxypimeloyl-[acp] methyl ester + NADP+ (R10120, EC 1.1.1.100). Catalysed by 3-oxoacyl-[acyl-carrier protein] reductase: HBK84_00920, fabG, HBK84_08910, HBK84_11390, HBK84_11615.
* 8-Amino-7-(carboxyamino)nonanoate => Dethiobiotin. 8-Amino-7-(carboxyamino)nonanoate + ATP <=> Dethiobiotin + ADP + Orthophosphate (R12934, EC 6.3.3.3). Catalysed by dethiobiotin synthetase: bioD.
* Biotin => Biotinyl-5'-AMP. ATP + Biotin <=> Diphosphate + Biotinyl-5'-AMP (R01074, EC 6.3.4.15). Catalysed by BirA family transcriptional regulator, biotin operon repressor / biotin---[acetyl-CoA-carboxylase] ligase: HBK84_08945.
* Biotinyl-5'-AMP => Holo-[carboxylase]. Biotinyl-5'-AMP + Apo-[carboxylase] <=> AMP + Holo-[carboxylase] (R05145, EC 6.3.4.15). Catalysed by BirA family transcriptional regulator, biotin operon repressor / biotin---[acetyl-CoA-carboxylase] ligase: HBK84_08945.

Name of this pathway: Biotin metabolism - Kocuria sp. KD4
KEGG pathway kod00780
Class: Metabolism > Metabolism of cofactors and vitamins
